Organism: Streptomyces collinus Tu 365. Proteins placed by automatic annotation (unreviewed entries).

Sub-pathway: L-methionine from S-methyl-5-thio-alpha-D-ribose 1-phosphate
Step 1 of 6: S-methyl-5-thioribose-1-phosphate isomerase (EC 5.3.1.23). Genes: mtnA (B446_15655, S5V4D3)
  5-(methylsulfanyl)-alpha-D-ribose 1-phosphate = 5-(methylsulfanyl)-D-ribulose 1-phosphate [RHEA:19989]

Pathway: L-methionine biosynthesis via salvage pathway (amino-acid biosynthesis) in Streptomyces collinus Tu 365.
